GABA and glutamate signalling in epileptogenesis
Rattus norvegicus pathway, WikiPathways WP5600
This pathway was inferred from Homo sapiens pathway WP5600.gpml (WP5600_r142409) with a 96.0% conversion rate.

This pathway depicts the epileptogenic mechanisms involving GABA and glutamate signaling. It focuses on transporters and channel proteins that modulate action potential dynamics and their interacting partners, highlighting functional alterations that contribute to epilepsy pathogenesis.

Steps of the pathway:
- (Orai1, Stim1) -- Store-operated Ca²⁺ entry (PMID 36543780)
- (Orai1, Stim1) binds Slc1a2 (PMID 36543780)
- Slc1a2 leads to Neuroprotective [astrocyte] (PMID 34246771)
- Slc7a11 -- cystine (PMID 17035536)
- cystine leads to Oxidative stress (PMID 17035536)
- GABA -- GABA [astrocyte] (catalysed by Slc6a1)
- GABA [astrocyte] is converted to Succinic semialdehyde [astrocyte] (catalysed by Abat [astrocyte]; PMID 11520315)
- Succinic semialdehyde [astrocyte] is converted to succinate [astrocyte] (PMID 16787421)
- succinate [astrocyte] leads to [TCA cycle] [astrocyte] (PMID 16787421)
- [TCA cycle] [astrocyte] leads to α-ketoglutarate [astrocyte] (PMID 16787421)
- α-ketoglutarate [astrocyte] is converted to glutamate [astrocyte] (PMID 16787421)
- glutamate [astrocyte] is converted to glutamine (stimulated by Ca²⁺ [astrocyte]; PMID 16787421, 25980474)
- glutamine -- glutamine [gabaergic neuron] (PMID 16787421)
- glutamine [gabaergic neuron] is converted to glutamate [gabaergic neuron] (catalysed by Gls2 [gabaergic neuron]; PMID 16787421)
- glutamate [gabaergic neuron] is converted to GABA [gabaergic neuron] (catalysed by Gad1 [gabaergic neuron]; PMID 11520315)
- glutamate [gabaergic neuron] is converted to GABA [gabaergic neuron]
- GABA [gabaergic neuron] is converted to Succinic semialdehyde [gabaergic neuron] (PMID 11520315)
- GABA [gabaergic neuron] -- GABA [VGAT] (catalysed by Slc32a1 [gabaergic neuron]; PMID 11520315)
- GABA [VGAT] leads to GABA (catalysed by Slc6a1)
- GABA binds Gabra2
- GABA binds Gabra1 [Post-synapse]
- Gabra2 catalyses Post-synapse
- Gabra1 [Post-synapse] leads to Internalization [Post-synapse] (inhibited by Nptn [Post-synapse]; PMID 37814294)
- Gabra1 [Post-synapse] catalyses Post-synapse
- Sdcbp [gabaergic neuron] binds Slc6a1 (PMID 36966820)
- Ca²⁺ -- Ca²⁺ [astrocyte] (catalysed by Grm5; PMID 30504280)
- glutamate stimulates Grm5 (PMID 30504280)
- Grm5 leads to High frequency glutamate uptake [astrocyte]
- [11C]K-2 binds AMPA receptor complex (PMID 37080205)
- AMPA receptor complex is converted to AMPA receptor complex [post synapse] (PMID 37080205)
- AMPA receptor complex [post synapse] leads to Long-term depression [post synapse]
- AMPA receptor complex [post synapse] leads to Long-term potentiation [post synapse]
- Nptn [Post-synapse] binds Gabra1 [Post-synapse] (PMID 37814294)
- (Gria1, Gria2) leads to Internalization [post synapse] (catalysed by Pick1 [post synapse], (Ap2a2, Ap2a1, Ap2b1); PMID 37626185, 28888867, 12441055)
- Gria2 binds Cacng8 (PMID 25373908)
- Gria2 is converted to Gria2 (catalysed by Prkca, Camk2a [post synapse] (itself inhibited by PPP2CA (Ppp2cal1) [post synapse]); PMID 11007883, 37626185)
- Gria2 binds Cacng2 [post synapse] (PMID 25373908)
- Gria2 -> Gria2 [post synapse] (transcription/translation) (with Sh3gl2 [post synapse]; PMID 34536489, 29481784)
- Cacng8 leads to Slow recovery (PMID 25373908)
- Cacng2 [post synapse] leads to Fast recovery [post synapse] (PMID 25373908)
- Gria2 [post synapse] binds Q to R RNA editing [post synapse] (PMID 34536489)
- Arhgef9 [Post-synapse] leads to Gabra2 (linked disease: Intellectual disability syndrome; PMID 30087324)
- Arhgef9 [Post-synapse] binds Gabra1 [Post-synapse] (PMID 30087324)
- Gria1 [post synapse] is converted to Gria1 [post synapse] (catalysed by Camk2a [post synapse]; PMID 37626185)
- Cl⁻ -- Cl⁻ [Post-synapse]
- K⁺ [post synapse] -- K⁺ (catalysed by (Gria2, Gria1), (Gria2, Gria3); PMID 1710829)
- Generalized onset seizures leads to AMPA receptor complex [post synapse] (PMID 37080205)
- Q390X mutant [Post-synapse] leads to Gabrg2 [Post-synapse]
- Gabrg2 [Post-synapse] leads to Degradation [Post-synapse] (catalysed by Syvn1 [Post-synapse]; PMID 38731820)
- Lhfpl4 [Post-synapse] binds Gabrg2 [Post-synapse] (PMID 28978485)
- Gabrg2 [Post-synapse] is converted to Gabrg2 [Post-synapse]
- Gabrg2 [Post-synapse] is converted to Gabrg2 [Post-synapse] (catalysed by (Hdac10, Hdac1l); PMID 39053637)
- Pick1 [post synapse] binds Gria2 (PMID 11007883)
- Na⁺ leads to Na⁺ [post synapse] (catalysed by (Gria2, Gria3), (Gria2, Gria1); PMID 1710829)
- Focal onset seizures [post synapse] leads to AMPA receptor complex [post synapse] (PMID 37080205)
- Gria2 [post synapse] -> Gria2 [post synapse] (transcription/translation) (catalysed by Adarb1 [post synapse]; inhibited by Autophagosome [nucleus]; PMID 34536489, 38602656)
- Pdia2 [post synapse] binds PPP2CA (Ppp2cal1) [post synapse] (PMID 37626185)
- Ca²⁺ -- Ca²⁺ [post synapse] (inhibited by (Gria2, Gria1), (Gria2, Gria3); PMID 8604042, 1710829)
- Ca²⁺ [post synapse] stimulates Camk2a [post synapse]
- Ca²⁺ [post synapse] stimulates Cabin1 [post synapse] (PMID 38602656)
- Crtc1 [post synapse] is converted to Crtc1 [nucleus] (catalysed by Cabin1 [post synapse]; PMID 38602656)
- Crtc1 [nucleus] binds Crebbp [nucleus] (PMID 38602656)
- MAP1LC3B (Map1lc3b2) [nucleus] -> LC3 II (Map1lc3b2) [nucleus] (transcription/translation) (catalysed by Crebbp [nucleus]; PMID 38602656)
- LC3 II (Map1lc3b2) [nucleus] leads to Autophagosome [nucleus] (PMID 38602656)
- Gapdh-ps1 [post synapse] binds Gria2 [post synapse] (PMID 22537872)
- Gria2 [post synapse] leads to Long-term depression [post synapse] (bound by Cdh2 [post synapse]; catalysed by (Kif5c, Zfyve27); PMID 34348158, 21248105)
- Gria2 [post synapse] binds Snx14 [post synapse] (PMID 40237949)
- Mbd5 [nucleus] inhibits Stat4 [nucleus] (PMID 36997128)
- Mbd5 [nucleus] leads to Epilepsy [post synapse] (PMID 36997128)
- Stat4 [nucleus] inhibits Grin2a [post synapse] (PMID 36997128)
- Stat4 [nucleus] inhibits Grin2b [post synapse] (PMID 36997128)
- Grin2a [post synapse] is converted to Grin2a [post synapse] (catalysed by Camk2a [post synapse]; PMID 9019541, 32877683)
- Grin2b [post synapse] is converted to Grin2b [post synapse] (catalysed by Nwd1 [post synapse], Src [post synapse]; stimulated by Efnb2 [post synapse]; phosphorylation at 1472 position; PMID 28273943, 31474551, 17972914)
- Grin2b [post synapse] leads to Degradation [post synapse] (catalysed by Ubqln4 [post synapse]; PMID 40930427)
- Grin2b [post synapse] leads to Trafficking [post synapse] (stimulated by Nr4a1 [post synapse]; PMID 28233794)
- Grin2b [post synapse] binds Snx27 [post synapse] (PMID 27595347)
- (Gapdh-ps1, Gria2, glutamate) leads to Neuronal death [post synapse] (PMID 22537872, 35636277)
- GABA receptor leads to (Gabra1, Gabra2, Gabra3, Gabra4, Gabra5, Gabra6)
- GABA receptor leads to (Gabrb1, Gabrb2, Gabrb3)
- GABA receptor leads to (Gabrd, Gabre, Gabrp, Gabrq, Gabrr1, Gabrr2, Gabrr3)
- GABA receptor leads to (Gabrg1, Gabrg2, Gabrg3)
- (Gabra1, Gabra2, Gabra3, Gabra4, Gabra5, Gabra6) leads to α subunit
- (Gabrb1, Gabrb2, Gabrb3) leads to β subunit
- (Gabrd, Gabre, Gabrp, Gabrq, Gabrr1, Gabrr2, Gabrr3) leads to Other subunit
- (Gabrg1, Gabrg2, Gabrg3) leads to γ subunit
- glutamate [post synapse] stimulates Gria2 [post synapse] (PMID 22537872)
- Glutamate transporters leads to (Slc1a3, Slc1a6, Slc1a7, Slc1a2, Slc1a1)
- Frmpd3 [post synapse] binds Grip1 [post synapse] (PMID 40699624)
- Grip1 [post synapse] binds Gria2 [post synapse] (inhibited by ATAD1 [post synapse]; PMID 40699624, 21496646)
- GABA transporters leads to (Slc6a1, Slc6a13, Slc6a11, Slc6a8, Slc6a12, Slc6a6)
- Snx27 [post synapse] binds Grin2a [post synapse] (PMID 32877683)
- Dlg4 [post synapse] binds Grin2a [post synapse] (PMID 32877683)
- P4hb [post synapse] binds Grin2a [post synapse] (PMID 32197489)
- Stat3 [post synapse] leads to Stat3 [nucleus] (inhibited by Cpeb3 [post synapse]; PMID 39994587)
- Dlgap3 [post synapse] -- Grin2a [post synapse] (PMID 35513389)
- Ffar1 [post synapse] binds Grin2a [post synapse] (PMID 30345361)
- Ffar1 [post synapse] binds Grin2b [post synapse] (PMID 30345361)
- Src [post synapse] is converted to Src [post synapse] (inhibited by Nrg1 [post synapse]; Phosphorylation site: 416; PMID 28273943)
- Map2k1 [post synapse] leads to Epilepsy [post synapse] (PMID 17972914)
- Map2k1 [post synapse] stimulates (MAPK3, Mapk1) (PMID 17972914)
- (MAPK3, Mapk1) stimulates Efnb2 [post synapse] (PMID 17972914)
- (Grin2a, Grin2b) cleaves (Grin2a, Grin2b) (catalysed by Stat3 [nucleus]; PMID 39994587)
- Glutamate Receptor leads to (Grin1, Grin2a, Grin2b, Grin2c, Grin2d, Grin3a, Grin3b)
- Glutamate Receptor leads to (Grm1, Grm2, Grm3, Grm4, Grm5, Grm6, Grm7, Grm8)
- Glutamate Receptor leads to (Grik1, Grik2, Grik3, Grik4, Grik5)
- Glutamate Receptor leads to Gria1
- (Grin1, Grin2a, Grin2b, Grin2c, Grin2d, Grin3a, Grin3b) leads to NMDA receptor
- (Grm1, Grm2, Grm3, Grm4, Grm5, Grm6, Grm7, Grm8) leads to Metabotropic glutamate receptor
- (Grik1, Grik2, Grik3, Grik4, Grik5) leads to Kainate receptor
- Ca²⁺ [post synapse] stimulates NO [post synapse] (PMID 29193067)
- Ca²⁺ [post synapse] -- Grik2 [post synapse] (PMID 29193067)
- Grik2 [post synapse] -- (Dlg4, Grik2, NOS) (PMID 29193067)
- Camk2a [post synapse] binds Grin2b [post synapse] (stimulated by ATP [post synapse]; PMID 21768120)
- (Gna11, GNAQ, Grm1, Grm5) stimulates Plcb1 [post synapse] (PMID 37488891, 33808762)
- (Gria1, Gria2, Gria3, Gria4) leads to AMPA receptor
- Grik2 [post synapse] leads to Epilepsy [post synapse] (PMID 25043179)
- Grik2 [post synapse] is converted to Grik2 [post synapse] (catalysed by NO [post synapse]; PMID 29193067)
- UBP310 [post synapse] inhibits (Grik2, Grik5) (PMID 22345355)
- Homer1 [post synapse] binds Grm5 (with mGluR-LTD [post synapse]; PMID 18184796, 8184796)
- Grip1 [post synapse] -- Grm5 (PMID 2597860)
- (Grm1, Grm5) stimulates [PI3K-Akt] [post synapse] (catalysed by Homer1 [post synapse]; PMID 14528310, 18184796)
- (Grm1, Grm5) stimulates [MAPK signaling] [post synapse] (PMID 15758184)
- [MAPK signaling] [post synapse] leads to Epileptiform discharges (PMID 14715940)
- Grm5 is converted to Grm5 (catalysed by Prkca [post synapse] (itself with Pick1 [post synapse]); PMID 2597860)
- Arc -- Grm1 (PMID 38804501)
- Cl⁻ [post synapse] leads to (Cl⁻, K⁺) (catalysed by Slc12a5; PMID 28235805)
- Dlg4 binds Grik2 [post synapse] (PMID 9808460)
- Grik2 [post synapse] is converted to Grik2 [post synapse] (catalysed by Prkca [post synapse]; hyperpolarizes EGABA; PMID 28235805)
- Grik2 [post synapse] leads to Endocytosis [post synapse] (stimulated by Sumo1 [post synapse]; PMID 23401525)
- Nrxn3 binds (C1ql2, C1ql3) (PMID 27133466)
- (C1ql2, C1ql3) binds Grik2 [post synapse] (PMID 27133466)
- (C1ql2, C1ql3) binds Grik4 [post synapse] (PMID 27133466)
- Grik2 [post synapse] leads to Postsynaptic localization [post synapse] (PMID 27133466)
- Grik4 [post synapse] leads to Postsynaptic localization [post synapse] (PMID 27133466)
- glutamate leads to glutamate [astrocyte] + Conversion (catalysed by Slc1a2; with Rodent data, Modulating; this step inhibits Inhibition; this step catalyses Catalysis; this step stimulates Stimulation; this step binds Binding; PMID 36543780)
- glutamate [astrocyte] leads to glutamate (catalysed by Slc7a11; PMID 17035536)
- [TCA cycle] [glutamatergic neuron] leads to L-glutamine [glutamatergic neuron] (PMID 16787421)
- L-glutamine [glutamatergic neuron] leads to [TCA cycle] [glutamatergic neuron] (PMID 16787421)
- L-glutamine [glutamatergic neuron] leads to glutamate (PMID 16787421)
- glutamate leads to glutamate [astrocyte] (PMID 16787421)
- glutamate binds (Gria2, Gria1)
- glutamate [astrocyte] is converted to L-glutamine [astrocyte] (catalysed by Glul [astrocyte]; PMID 16787421)
- L-glutamine [astrocyte] leads to L-glutamine [glutamatergic neuron] (PMID 16787421)
- L-glutamine [glutamatergic neuron] is converted to L-glutamine [glutamatergic neuron] (catalysed by Gls2 [glutamatergic neuron]; PMID 16787421)
- Slc12a5 [vesicle] leads to Slc12a5 (stimulated by Grik2 [post synapse]; PMID 28235805)
- Slc12a5 binds Neto2 [post synapse] (PMID 23401525)
- Slc12a5 leads to GABAergic inhibition (PMID 30570751)
- Neto2 [post synapse] -- Slc12a5 [vesicle] (PMID 28235805, 23401525., 23401525)
- Neto2 [post synapse] -- Grik2 [post synapse] (PMID 26928870)

Also drawn, without a connecting line: Slc6a13; Slc6a11; Slc6a12; glutamate [post synapse]; upregulation; downregulation; Metabolite; Homer1

Gene products (123): Prkca, Frmpd3, Camk2a, Map1lc3b2, Homer1, Grip1, Slc6a12, Crebbp, Arhgef9, Nwd1, Arc, Atad1, Plcb1, Snx14, P4hb, Dlg4, Pick1, Cdh2, Gls2, Pdia2, Nrxn3, Grm1, Orai1, Slc32a1, Ap2a2, Grin1, Hdac10, Sh3gl2, Nr4a1, Map2k1, Nptn, Hdac1l, Slc12a5, Gad1, Gna11, Ffar1, C1ql2, Stim1, Gria1, Cabin1, Gabra1, Kif5c, Glul, Slc6a11, Gapdh-ps1, Lhfpl4, MAPK3, Sdcbp, Gnaq, Syvn1, Snx27, Stat3, Slc1a3, Zfyve27, Slc7a11, Slc1a6, Adarb1, Nrg1, Abat, Gria2, Slc6a1, Sumo1, Neto2, Mbd5, Erbb4, Cacng8, Stat4, Dlgap3, Grik1, Efnb2, Gabrg2, Src, Slc1a2, Slc6a13, Ubqln4, Cpeb3, Ppp2cal1, Slc1a7, Slc6a8, Slc6a6, Gria3, Gria4, Grin2a, Grin2b, Grin2c, Grin2d, Grin3a, Grin3b, Grik2, Grik3, Grik4, Grik5, Grm2, Grm3, Grm4, Grm5, Grm6, Grm7, Grm8, Slc1a1, Cacng2, Crtc1, Mapk1, C1ql3, Ap2a1, Ap2b1, Gabra2, Gabra3, Gabra4, Gabra5, Gabra6, Gabrb1, Gabrb2, Gabrb3, Gabrg1, Gabrg3, Gabrd, Gabre, Gabrp, Gabrq, Gabrr1, Gabrr2, Gabrr3

Small molecules: α-ketoglutarate (CHEBI:16810), Na⁺ (CHEBI:29101), Cl⁻ (CHEBI:17996), glutamate (CHEBI:14321), GABA (CHEBI:16865), Succinic semialdehyde (CHEBI:16265), succinate (CHEBI:30031), [11C]K-2 (Wikidata Q138013793), glutamine (CHEBI:28300), K⁺ (CHEBI:29103), ATP (CHEBI:30616), NO (CHEBI:16480), UBP310 (CHEMBL373428), cystine (CHEBI:17376), L-glutamine (CHEBI:30011), Ca²⁺ (CHEBI:29108), NOS (Wikidata Q417619), Metabolite (CHEBI:14321)

Linked pathways: PI3K-Akt; TCA cycle; MAPK signaling
Diagram labels: VGAT; GABAergic neuron; Astrocyte; Glutamatergic neuron; Post synapse; Symptomatic epilepsy; SNO; Ligand-gated ion channels; G-protein coupled receptor; Node Legend; Edge Legend; KR mutant; SS525b; Biological pathway; Transcription-translation
Notes on components:
- Plcb1: Relavance to epilepsy: PMID: 26818157
- Plcb1: mostly in GABAergic interneurons
- Grik2: S-nitrosylation (SNO)
Literature for components:
- Gria2: PMID 1709304
- Grm5: PMID 35937057
References:
- You Z et al. (2025) CPEB3 can regulate seizure susceptibility by inhibiting the transcriptional activity of STAT3 on NMDARs expression. Mol Med. PMID 39994587
- Lee DS et al. (2020) PDI-Mediated Reduction of Disulfide Bond on PSD95 Increases Spontaneous Seizure Activity by Regulating NR2A-PSD95 Interaction in Epileptic Rats Independent of S-Nitrosylation. Int J Mol Sci. PMID 32197489
- Cais O et al. (2014) Mapping the interaction sites between AMPA receptors and TARPs reveals a role for the receptor N-terminal domain in channel gating. Cell Rep. PMID 25373908
- Qu Q et al. (2022) Functional investigation of SLC1A2 variants associated with epilepsy. Cell Death Dis. PMID 36543780
- Zhu JM et al. (2017) Increased NRG1-ErbB4 signaling in human symptomatic epilepsy. Sci Rep. PMID 28273943
- Eiro T et al. (2023) Dynamics of AMPA receptors regulate epileptogenesis in patients with epilepsy. Cell Rep Med. PMID 37080205
- Peret A et al. (2014) Contribution of aberrant GluK2-containing kainate receptors to chronic seizures in temporal lobe epilepsy. Cell Rep. PMID 25043179
- Zhang Y et al. (2022) SAPAP3 regulates epileptic seizures involving GluN2A in post-synaptic densities. Cell Death Dis. PMID 35513389
- Mao L et al. (2005) The scaffold protein Homer1b/c links metabotropic glutamate receptor 5 to extracellular signal-regulated protein kinase cascades in neurons. J Neurosci. PMID 15758184
- Zhao W et al. (2004) Extracellular signal-regulated kinase 1/2 is required for the induction of group I metabotropic glutamate receptor-mediated epileptiform discharges. J Neurosci. PMID 14715940
- Zhou Z et al. (2011) GluA2 (GluR2) regulates metabotropic glutamate receptor-dependent long-term depression through N-cadherin-dependent and cofilin-mediated actin reorganization. J Neurosci. PMID 21248105
- Hines RM et al. (2018) Developmental seizures and mortality result from reducing GABA(A) receptor α2-subunit interaction with collybistin. Nat Commun. PMID 30087324
- Zimmermann M et al. (2022) Reduced Metabotropic Glutamate Receptor Type 5 Availability in the Epileptogenic Hippocampus: An in vitro Study. Front Neurol. PMID 35937057
- Jing W et al. (2025) UBQLN4 regulates seizures by promoting the proteasomal degradation of GluN2B. Neurobiol Dis. PMID 40930427
- Yang Y et al. (2018) GPR40 modulates epileptic seizure and NMDA receptor function. Sci Adv. PMID 30345361
- Ronesi JA et al. (2008) Homer interactions are necessary for metabotropic glutamate receptor-induced long-term depression and translational activation. J Neurosci. PMID 18184796
- Ivakine EA et al. (2013) Neto2 is a KCC2 interacting protein required for neuronal Cl- regulation in hippocampal neurons. Proc Natl Acad Sci U S A. PMID 23401525
- Verdoorn TA et al. (1991) Structural determinants of ion flow through recombinant glutamate receptor channels. Science. PMID 1710829
- Li S et al. (2023) Neuroplastin exerts antiepileptic effects through binding to the α1 subunit of GABA type A receptors to inhibit the internalization of the receptors. J Transl Med. PMID 37814294
- Pressey JC et al. (2017) A kainate receptor subunit promotes the recycling of the neuron-specific K(+)-Cl(-) co-transporter KCC2 in hippocampal neurons. J Biol Chem. PMID 28235805
- Wang M et al. (2012) Direct interaction between GluR2 and GAPDH regulates AMPAR-mediated excitotoxicity. Mol Brain. PMID 22537872
- Garand D et al. (2019) Ionotropic and metabotropic kainate receptor signalling regulates Cl(-) homeostasis and GABAergic inhibition. J Physiol. PMID 30570751
- Umpierre AD et al. (2019) Conditional Knock-out of mGluR5 from Astrocytes during Epilepsy Development Impairs High-Frequency Glutamate Uptake. J Neurosci. PMID 30504280
- Jia Y et al. (2025) The Frmpd3 Protein Regulates Susceptibility to Epilepsy by Combining with GRIP and GluA2. Curr Issues Mol Biol. PMID 40699624
- Matsuda K et al. (2016) Transsynaptic Modulation of Kainate Receptor Functions by C1q-like Proteins. Neuron. PMID 27133466
- Shih AY et al. (2006) Cystine/glutamate exchange modulates glutathione supply for neuroprotection from oxidative stress and cell proliferation. J Neurosci. PMID 17035536
- Yang Q et al. (2019) Inhibition of Nwd1 activity attenuates neuronal hyperexcitability and GluN2B phosphorylation in the hippocampus. EBioMedicine. PMID 31474551
- Poliquin S et al. (2024) Modulating Endoplasmic Reticulum Chaperones and Mutant Protein Degradation in GABRG2(Q390X) Associated with Genetic Epilepsy with Febrile Seizures Plus and Dravet Syndrome. Int J Mol Sci. PMID 38731820
- Chaytow H et al. (2021) A new strategy to increase RNA editing at the Q/R site of GluA2 AMPA receptor subunits by targeting alternative splicing patterns of ADAR2. J Neurosci Methods. PMID 34536489
- Lee DS et al. (2023) PDI augments kainic acid-induced seizure activity and neuronal death by inhibiting PP2A-GluA2-PICK1-mediated AMPA receptor internalization in the mouse hippocampus. Sci Rep. PMID 37626185
- Peterson AR et al. (2021) Targeted overexpression of glutamate transporter-1 reduces seizures and attenuates pathological changes in a mouse model of epilepsy. Neurobiol Dis. PMID 34246771
- O'Leary H et al. (2011) Nucleotides and phosphorylation bi-directionally modulate Ca2+/calmodulin-dependent protein kinase II (CaMKII) binding to the N-methyl-D-aspartate (NMDA) receptor subunit GluN2B. J Biol Chem. PMID 21768120
- Treiman DM (2001) GABAergic mechanisms in epilepsy. Epilepsia. PMID 11520315
- Jing W et al. (2025) Inhibiting SNX14 Alleviates Epileptic Seizures by Regulating GluA2 Degradation via the Lysosomal Pathway. Mol Neurobiol. PMID 40237949
- Kim HY et al. (2021) The Role of Phospholipase C in GABAergic Inhibition and Its Relevance to Epilepsy. Int J Mol Sci. PMID 33808762
- Hollmann M et al. (1991) Ca2+ permeability of KA-AMPA--gated glutamate receptor channels depends on subunit composition. Science. PMID 1709304
- Zhang J et al. (2011) The AAA+ ATPase Thorase regulates AMPA receptor-dependent synaptic plasticity and behavior. Cell. PMID 21496646
- Hines DJ et al. (2022) Human ARHGEF9 intellectual disability syndrome is phenocopied by a mutation that disrupts collybistin binding to the GABA(A) receptor α2 subunit. Mol Psychiatry. PMID 35169261
- Bak LK et al. (2006) The glutamate/GABA-glutamine cycle: aspects of transport, neurotransmitter homeostasis and ammonia transfer. J Neurochem. PMID 16787421
- Pinheiro PS et al. (2013) Selective block of postsynaptic kainate receptors reveals their function at hippocampal mossy fiber synapses. Cereb Cortex. PMID 22345355
- Clairfeuille T et al. (2016) A molecular code for endosomal recycling of phosphorylated cargos by the SNX27-retromer complex. Nat Struct Mol Biol. PMID 27595347
- Li D et al. (2024) Investigating the Effects of Perampanel on Autophagy-mediated Regulation of GluA2 and PSD95 in Epilepsy. Mol Neurobiol. PMID 38602656
- Tang FL et al. (2023) MBD5 regulates NMDA receptor expression and seizures by inhibiting Stat1 transcription. Neurobiol Dis. PMID 36997128
- Zhang J et al. (2022) Nuclear translocation of GluA2/ GAPDH promotes neurotoxicity after pilocarpine-induced epilepsy. Epilepsy Res. PMID 35636277
- Chung HJ et al. (2000) Phosphorylation of the AMPA receptor subunit GluR2 differentially regulates its interaction with PDZ domain-containing proteins. J Neurosci. PMID 11007883
- Köhr G et al. (1996) Subtype-specific regulation of recombinant NMDA receptor-channels by protein tyrosine kinases of the src family. J Physiol. PMID 9019541
- Lorgen JØ et al. (2017) PICK1 facilitates lasting reduction in GluA2 concentration in the hippocampus during chronic epilepsy. Epilepsy Res. PMID 28888867
- Judd FK et al. (1989) Depression following spinal cord injury. A prospective in-patient study. Br J Psychiatry. PMID 2597860
- Zhang Y et al. (2017) Corrigendum: NR4A1 Knockdown Suppresses Seizure Activity by Regulating Surface Expression of NR2B. Sci Rep. PMID 28233794
- Brachet A et al. (2021) A kinesin 1-protrudin complex mediates AMPA receptor synaptic removal during long-term depression. Cell Rep. PMID 34348158
- Bhandare A et al. (2024) ArcKR expression modifies synaptic plasticity following epileptic activity: Differential effects with in vitro and in vivo seizure-induction protocols. Epilepsia. PMID 38804501
- Wang J et al. (2024) Preliminary study on the mechanism of SAHA in the treatment of refractory epilepsy induced by GABRG2(F343L) mutation. Biochem Pharmacol. PMID 39053637
- Wenthold RJ et al. (1996) Evidence for multiple AMPA receptor complexes in hippocampal CA1/CA2 neurons. J Neurosci. PMID 8604042
- Huang L et al. (2024) Metabotropic glutamate receptors (mGluRs) in epileptogenesis: an update on abnormal mGluRs signaling and its therapeutic implications. Neural Regen Res. PMID 37488891
- Rong R et al. (2003) PI3 kinase enhancer-Homer complex couples mGluRI to PI3 kinase, preventing neuronal apoptosis. Nat Neurosci. PMID 14528310
- Nateri AS et al. (2007) ERK activation causes epilepsy by stimulating NMDA receptor activity. EMBO J. PMID 17972914
- Lee SH et al. (2002) Clathrin adaptor AP2 and NSF interact with overlapping sites of GluR2 and play distinct roles in AMPA receptor trafficking and hippocampal LTD. Neuron. PMID 12441055
- Yu X et al. (2018) Endophilin A1 mediates seizureactivity via regulation of AMPARs in a PTZ-kindled epileptic mouse model. Exp Neurol. PMID 29481784
- Ivakine EA et al. (2013) Neto2 is a KCC2 interacting protein required for neuronal Cl- regulation in hippocampal neurons. Proc Natl Acad Sci U S A. PMID 23401525.
- Han L et al. (2016) Neto2 Influences on Kainate Receptor Pharmacology and Function. Basic Clin Pharmacol Toxicol. PMID 26928870
- Mota Vieira M et al. (2020) An Epilepsy-Associated GRIN2A Rare Variant Disrupts CaMKIIα Phosphorylation ofGluN2A and NMDA Receptor Trafficking. Cell Rep. PMID 32877683
- Garcia EP et al. (1998) SAP90 binds and clusters kainate receptors causing incomplete desensitization. Neuron. PMID 9808460
- Thompson BA et al. (1994) Treatment approaches to bruxism. Am Fam Physician. PMID 8184796
- Álvarez-Ferradas C et al. (2015) Enhanced astroglial Ca2+ signaling increases excitatory synaptic strength in the epileptic brain. Glia. PMID 25980474
- Jahodova I et al. (2023) PDZ interaction of the GABA transporter GAT1 with the syntenin-1 in Neuro-2a cells. Neurochem Int. PMID 36966820
- Wang L et al. (2018) The role of S-nitrosylation of kainate-type of ionotropic glutamate receptor 2 in epilepsy induced by kainic acid. J Neurochem. PMID 29193067
- Davenport EC et al. (2017) An Essential Role for the Tetraspanin LHFPL4 in the Cell-Type-Specific Targeting and Clustering of Synaptic GABA(A) Receptors. Cell Rep. PMID 28978485